Organism: Oryza brachyantha
Source: MapMan bin assignment (PLAZA 5.0)

Phosphate synthase (1):
OB03G36800

Bifunctional kinase and diphosphorylase (1):
OB12G15100

Monophosphate phosphatase (1):
OB08G30830

MapMan bin: Coenzyme metabolism > thiamine pyrophosphate biosynthesis > hydroxymethylpyrimidine diphosphate biosynthesis
Identifier: 7.2.1
Parent bin: Coenzyme metabolism > thiamine pyrophosphate biosynthesis
Child terms with annotated genes: Coenzyme metabolism > thiamine pyrophosphate biosynthesis > hydroxymethylpyrimidine diphosphate biosynthesis > hydroxymethylpyrimidine phosphate synthase (ThiC) (1); Coenzyme metabolism > thiamine pyrophosphate biosynthesis > hydroxymethylpyrimidine diphosphate biosynthesis > bifunctional hydroxymethylpyrimidine kinase and thiamine-phosphate diphosphorylase (Th1) (1); Coenzyme metabolism > thiamine pyrophosphate biosynthesis > hydroxymethylpyrimidine diphosphate biosynthesis > thiamine monophosphate phosphatase (Th2) (1)
